Oxidative phosphorylation in Legionella adelaidensis

Class: Energy metabolism. Proteins placed by automatic annotation (unreviewed entries).

Member: cytochrome-c oxidase (EC 7.1.1.9). Genes: coxA (Lade_1917, A0A0W0R0K2)
  4 Fe(II)-[cytochrome c] + O2 + 8 H(+)(in) = 4 Fe(III)-[cytochrome c] + 2 H2O + 4 H(+)(out) [RHEA:11436]
